Organism: Acetobacter oeni. Proteins placed by automatic annotation (unreviewed entries).

Sub-pathway: IMP from 5-formamido-1-(5-phospho-D-ribosyl)imidazole-4-carboxamide
Step 1 of 1: IMP cyclohydrolase (EC 3.5.4.10); phosphoribosylaminoimidazolecarboxamide formyltransferase (EC 2.1.2.3). Genes: purH (AOE01nite_13320, A0A511XJJ8)
  IMP + H2O = 5-formamido-1-(5-phospho-D-ribosyl)imidazole-4-carboxamide [RHEA:18445]
  (6R)-10-formyltetrahydrofolate + 5-amino-1-(5-phospho-beta-D-ribosyl)imidazole-4-carboxamide = 5-formamido-1-(5-phospho-D-ribosyl)imidazole-4-carboxamide + (6S)-5,6,7,8-tetrahydrofolate [RHEA:22192]

Sub-pathway: N(1)-(5-phospho-D-ribosyl)glycinamide from 5-phospho-alpha-D-ribose 1-diphosphate
Step 1 of 2: amidophosphoribosyltransferase (EC 2.4.2.14). Genes: purF (AOE01nite_19960, A0A511XLF4)
  5-phospho-beta-D-ribosylamine + L-glutamate + diphosphate = 5-phospho-alpha-D-ribose 1-diphosphate + L-glutamine + H2O [RHEA:14905]
Step 2 of 2: phosphoribosylamine--glycine ligase (EC 6.3.4.13). Genes: purD (AOE01nite_28700, A0A511XP14)
  5-phospho-beta-D-ribosylamine + glycine + ATP = N(1)-(5-phospho-beta-D-ribosyl)glycinamide + ADP + phosphate + H(+) [RHEA:17453]

Sub-pathway: N(2)-formyl-N(1)-(5-phospho-D-ribosyl)glycinamide from N(1)-(5-phospho-D-ribosyl)glycinamide (10-formyl THF route)
Step 1 of 1: phosphoribosylglycinamide formyltransferase 1 (EC 2.1.2.2). Genes: purN (AOE01nite_05640, A0A511XHB6)
  N(1)-(5-phospho-beta-D-ribosyl)glycinamide + (6R)-10-formyltetrahydrofolate = N(2)-formyl-N(1)-(5-phospho-beta-D-ribosyl)glycinamide + (6S)-5,6,7,8-tetrahydrofolate + H(+) [RHEA:15053]

Sub-pathway: 5-amino-1-(5-phospho-D-ribosyl)imidazole from N(2)-formyl-N(1)-(5-phospho-D-ribosyl)glycinamide
Step 1 of 2: phosphoribosylformylglycinamidine synthase (EC 6.3.5.3). Genes: purS (AOE01nite_13200, A0A511XJH0), purL (AOE01nite_13230, A0A511XJI5)
  N(2)-formyl-N(1)-(5-phospho-beta-D-ribosyl)glycinamide + L-glutamine + ATP + H2O = 2-formamido-N(1)-(5-O-phospho-beta-D-ribosyl)acetamidine + L-glutamate + ADP + phosphate + H(+) [RHEA:17129]
Step 1 of 2: phosphoribosylformylglycinamidine synthase (EC 6.3.5.3); glutaminase (EC 3.5.1.2). Genes: purQ (AOE01nite_13220, A0A511XJI7)
  N(2)-formyl-N(1)-(5-phospho-beta-D-ribosyl)glycinamide + L-glutamine + ATP + H2O = 2-formamido-N(1)-(5-O-phospho-beta-D-ribosyl)acetamidine + L-glutamate + ADP + phosphate + H(+) [RHEA:17129]
  L-glutamine + H2O = L-glutamate + NH4(+) [RHEA:15889]
Step 2 of 2: phosphoribosylformylglycinamidine cyclo-ligase (EC 6.3.3.1). Genes: purM (AOE01nite_05650, A0A511XHF0)
  2-formamido-N(1)-(5-O-phospho-beta-D-ribosyl)acetamidine + ATP = 5-amino-1-(5-phospho-beta-D-ribosyl)imidazole + ADP + phosphate + H(+) [RHEA:23032]

Sub-pathway: 5-amino-1-(5-phospho-D-ribosyl)imidazole-4-carboxylate from 5-amino-1-(5-phospho-D-ribosyl)imidazole (N5-CAIR route)
Step 1 of 2: 5-(carboxyamino)imidazole ribonucleotide synthase (EC 6.3.4.18). Genes: purK (AOE01nite_06500, A0A511XHK0)
  5-amino-1-(5-phospho-beta-D-ribosyl)imidazole + hydrogencarbonate + ATP = 5-carboxyamino-1-(5-phospho-D-ribosyl)imidazole + ADP + phosphate + 2 H(+) [RHEA:19317]
Step 2 of 2: 5-(carboxyamino)imidazole ribonucleotide mutase (EC 5.4.99.18). Genes: purE (AOE01nite_06510, A0A511XHK4)
  5-carboxyamino-1-(5-phospho-D-ribosyl)imidazole + H(+) = 5-amino-1-(5-phospho-D-ribosyl)imidazole-4-carboxylate [RHEA:13193]

Sub-pathway: 5-amino-1-(5-phospho-D-ribosyl)imidazole-4-carboxamide from 5-amino-1-(5-phospho-D-ribosyl)imidazole-4-carboxylate
Step 1 of 2: phosphoribosylaminoimidazolesuccinocarboxamide synthase (EC 6.3.2.6). Genes: purC (AOE01nite_13190, A0A511XJH3)
  5-amino-1-(5-phospho-D-ribosyl)imidazole-4-carboxylate + L-aspartate + ATP = (2S)-2-[5-amino-1-(5-phospho-beta-D-ribosyl)imidazole-4-carboxamido]succinate + ADP + phosphate + 2 H(+) [RHEA:22628]
Step 2 of 2: adenylosuccinate lyase (EC 4.3.2.2). Genes: AOE01nite_13180 (A0A511XJH7)
  (2S)-2-[5-amino-1-(5-phospho-beta-D-ribosyl)imidazole-4-carboxamido]succinate = 5-amino-1-(5-phospho-beta-D-ribosyl)imidazole-4-carboxamide + fumarate [RHEA:23920]
  N(6)-(1,2-dicarboxyethyl)-AMP = fumarate + AMP [RHEA:16853]

Sub-pathway: formate from 10-formyl-5,6,7,8-tetrahydrofolate
Step 1 of 1: formyltetrahydrofolate deformylase (EC 3.5.1.10). Genes: purU (AOE01nite_26840, A0A511XND8)
  (6R)-10-formyltetrahydrofolate + H2O = (6S)-5,6,7,8-tetrahydrofolate + formate + H(+) [RHEA:19833]

Pathway: IMP biosynthesis via de novo pathway (purine metabolism) in Acetobacter oeni.
